Organism: Reticulomyxa filosa. Proteins placed by automatic annotation (unreviewed entries).

Sub-pathway: nicotinate D-ribonucleotide from nicotinate
Step 1 of 1: nicotinate phosphoribosyltransferase (EC 6.3.4.21). Genes: RFI_27915 (X6M766), RFI_12997 (X6NFP2), RFI_10753 (X6NJC4), RFI_10754 (X6NLZ9), RFI_07331 (X6NUU9), RFI_00904 (X6PDH4)
  5-phospho-alpha-D-ribose 1-diphosphate + nicotinate + ATP + H2O = nicotinate beta-D-ribonucleotide + ADP + phosphate + diphosphate [RHEA:36163]

Not placed at a step:
Other members. Genes: RFI_20141 (X6MTL3), RFI_12971 (X6NFR9), RFI_00793 (X6PDI9)

Pathway: NAD(+) biosynthesis (cofactor biosynthesis) in Reticulomyxa filosa.
